A KEGG organism pathway
Organism: Trichophyton benhamiae (Eukaryotes > Fungi > Ascomycetes > Eurotiomycetes)
Projected from a reference pathway through KEGG orthologs, so not all of it need apply to this organism.

[Interactions and regulation (reference wiring, genes placed by orthology)]
* ARB_02664 [SEC13]/ARB_04834 [SEC31] binds ARB_04533 [SEC23]/ARB_07503 [SEC24]/ARB_01182 [SEC24] and ARB_06128 [SAR1].
* ARB_06559 [ERO1LB] activates ARB_02626 [PDIA1] group (ARB_02626 [PDIA1], ARB_04522 [PDIA6], ARB_01147 [PDIA6], ARB_01338 [EPS1]).
* ARB_01898 [BCAP31] binds ARB_06748 [SEC61A]/ARB_06137 [SEC61B].
* ARB_01607 [UBXN1_4]/ARB_06832 [NSFL1C] binds ARB_03311 [VCP].
* ARB_00324 [NPLOC4] binds ARB_03311 [VCP] and ARB_07033 [UFD1].
* ARB_03252 [EIF2AK3] activates ARB_05709 [EIF2S1] by phosphorylation.

[Genes]
* ARB_06748: hypothetical protein [K10956]
* ARB_06137: hypothetical protein [K09481]
* ARB_04862: hypothetical protein [K12275]
* ARB_01888: hypothetical protein [K09540]
* ARB_05052: hypothetical protein [K12666]
* ARB_05925: hypothetical protein [K12667]
* ARB_02620: hypothetical protein [K12669]
* ARB_00740: hypothetical protein [K12670]
* ARB_06492: hypothetical protein [K07151; EC 2.4.99.18]
* ARB_07582: hypothetical protein [K01228; EC 3.2.1.106]
* ARB_01844: hypothetical protein [K09486]
* ARB_05266: hypothetical protein [K09490; EC 5.6.1.10]
* ARB_03504: hypothetical protein [K09523]
* ARB_05246: hypothetical protein [K14002]
* ARB_06843: sugar hydrolase, putative [K05546; EC 3.2.1.207]
* ARB_05809: hypothetical protein [K08288]
* ARB_00147: hypothetical protein [K08054]
* ARB_03253: hypothetical protein [K01230; EC 3.2.1.113]
* ARB_00035: hypothetical protein [K01230; EC 3.2.1.113]
* ARB_07436: class I alpha-mannosidase 1A [K01230; EC 3.2.1.113]
* ARB_05653: hypothetical protein [K01230; EC 3.2.1.113]
* ARB_01040: hypothetical protein [K23741; EC 3.2.1.209]
* ARB_00582: hypothetical protein [K10082]
* ARB_03272: lectin family integral membrane protein, putative [K10080]
* ARB_06128: hypothetical protein [K07953; EC 3.6.5.-]
* ARB_02664: hypothetical protein [K14004]
* ARB_04834: hypothetical protein [K14005]
* ARB_04533: hypothetical protein [K14006]
* ARB_07503: hypothetical protein [K14007]
* ARB_01182: hypothetical protein [K14007]
* ARB_03420: hypothetical protein [K11718; EC 2.4.1.-]
* ARB_04656: hypothetical protein [K10084]
* ARB_02626: hypothetical protein [K09580; EC 5.3.4.1]
* ARB_04522: disulfide isomerase, putative [K09584; EC 5.3.4.1]
* ARB_01147: hypothetical protein [K09584; EC 5.3.4.1]
* ARB_01338: hypothetical protein [K13996; EC 5.3.4.1]
* ARB_06559: hypothetical protein [K10976; EC 1.8.4.-]
* ARB_06493: misfolded glycoproteins degradation protein Yos9, putative [K10088]
* ARB_01898: hypothetical protein [K14009]
* ARB_07560: hypothetical protein [K13989]
* ARB_00872: hypothetical protein [K13989]
* ARB_01607: hypothetical protein [K24348]
* ARB_06832: hypothetical protein [K14012]
* ARB_03311: hypothetical protein [K13525]
* ARB_00324: hypothetical protein [K14015]
* ARB_07033: hypothetical protein [K14016]
* ARB_04219: hypothetical protein [K03283]
* ARB_06404: hypothetical protein [K03283]
* ARB_04596: hypothetical protein [K09503]
* ARB_03220: hypothetical protein [K09503]
* ARB_01581: hypothetical protein [K09518]
* ARB_01274: hypothetical protein [K04079]
* ARB_04093: hypothetical protein [K09562]
* ARB_02498: hypothetical protein [K13719; EC 3.1.2.-]
* ARB_06672: hypothetical protein [K14018]
* ARB_06765: hypothetical protein [K10839]
* ARB_07558: hypothetical protein [K04523]
* ARB_06215: hypothetical protein [K01456; EC 3.5.1.52]
* ARB_01577: hypothetical protein [K10597; EC 2.3.2.27]
* ARB_03252: protein kinase, putative [K08860; EC 2.7.11.1]
* ARB_05709: hypothetical protein [K03237]
* ARB_07150: hypothetical protein [K08852; EC 2.7.11.1, 3.1.26.-]
* ARB_04928: RING finger membrane protein [K10661; EC 2.3.2.27]
* ARB_03236: hypothetical protein [K10578; EC 2.3.2.23]
* ARB_06104: hypothetical protein [K04554; EC 2.3.2.23]
* ARB_01402: hypothetical protein [K14022]
* ARB_06440: hypothetical protein [K10601; EC 2.3.2.27]
* ARB_01910: hypothetical protein [K14026]
* ARB_01420: hypothetical protein [K09561; EC 2.3.2.27]
* ARB_07022: hypothetical protein [K03868; EC 2.3.2.32]
* ARB_01462: hypothetical protein [K03347]
* ARB_06761: hypothetical protein [K03094]

This pathway is Protein processing in endoplasmic reticulum - Trichophyton benhamiae.
KEGG pathway abe04141
Class: Genetic Information Processing > Folding, sorting and degradation

The endoplasmic reticulum (ER) is a subcellular organelle where proteins are folded with the help of lumenal chaperones. Newly synthesized peptides enter the ER via the sec61 pore and are glycosylated. Correctly folded proteins are packaged into transport vesicles that shuttle them to the Golgi complex. Misfolded proteins are retained within the ER lumen in complex with molecular chaperones. Proteins that are terminally misfolded bind to BiP and are directed toward degradation through the proteasome in a process called ER-associated degradation (ERAD). Accumulation of misfolded proteins in the ER causes ER stress and activates a signaling pathway called the unfolded protein response (UPR). In certain severe situations, however, the protective mechanisms activated by the UPR are not sufficient to restore normal ER function and cells die by apoptosis.
